Ectoine biosynthesis in Pseudomonas abietaniphila

Class: Amine and polyamine biosynthesis. Proteins placed by automatic annotation (unreviewed entries).

Sub-pathway: L-ectoine from L-aspartate 4-semialdehyde
Step 1 of 3: diaminobutyrate--2-oxoglutarate transaminase (EC 2.6.1.76). Genes: SAMN05216605_113180 (A0A1G8KQV9)
  L-2,4-diaminobutanoate + 2-oxoglutarate = L-aspartate 4-semialdehyde + L-glutamate [RHEA:11160]
